Organism: Chlamydomonas reinhardtii
Source: MapMan bin assignment (MapMan 3, JGI v5.5)

Subgroup 1 (1):
- CHLRE_10g459250v5 (ribosomal protein L35a)

MapMan bin: protein > synthesis > ribosomal protein > eukaryotic > 60S subunit > L35A;protein > synthesis > ribosomal protein > eukaryotic > 60S subunit
Parent bin: protein > synthesis > ribosomal protein > eukaryotic > 60S subunit > L35A;protein > synthesis > ribosomal protein > eukaryotic
Child terms with annotated genes: protein > synthesis > ribosomal protein > eukaryotic > 60S subunit > L35A;protein > synthesis > ribosomal protein > eukaryotic > 60S subunit > L35A (1)
